# Aeromicrobium chenweiae 592

Carbohydrate-active enzymes of this genome, by CAZy family (locus or protein name [GenBank protein]).
Taxonomy ID: 2079793
Lineage: cellular organisms; Bacteria; Bacillati; Actinomycetota; Actinomycetes; Propionibacteriales; Nocardioidaceae; Aeromicrobium
Glycoside Hydrolases (GH) in 26 proteins; GlycosylTransferases (GT) in 42 proteins; Carbohydrate Esterases (CE) in 2 proteins; Carbohydrate-Binding Modules (CBM) in 6 proteins

GH1
  C3E78_11205 [AWB92722.1]
GH3
  C3E78_05200 [AWB91658.1]
  C3E78_14585 [AWB93339.1]
  C3E78_07730 [AWB92097.1]
GH13
  C3E78_05565 [AWB91717.1]
  C3E78_12235 (TreS) [AWB92910.1]
  C3E78_12240 [AWB92911.1]
  C3E78_12280 (TreY) [AWB92918.1]
GH15
  C3E78_14440 [AWB94198.1]
GH16
  C3E78_09170 [AWB92358.1]
GH18
  C3E78_11305 [AWB92741.1]
GH18+CBM5+CBM5
  C3E78_12595 [AWB92974.1]
GH65
  C3E78_00345 [AWB90806.1]
GH77
  C3E78_12290 (MalQ) [AWB92920.1]
GH78
  C3E78_07795 [AWB92107.1]
  C3E78_04025 [AWB91454.1]
  C3E78_04020 [AWB91453.1]
GH114
  C3E78_14725 [AWB93365.1]
GH178
  C3E78_12215 [AWB92907.1]
GH184
  C3E78_12920 [AWB93035.1]
GHnc
  C3E78_10835 [AWB92656.1]
  C3E78_08475 [AWB92233.1]
GT2
  C3E78_04430 [AWB94032.1]
  C3E78_05765 [AWB91753.1]
  C3E78_03965 [AWB91443.1]
  C3E78_15415 (MftF) [AWB93489.1]
  C3E78_09050 [AWB92334.1]
  C3E78_17155 [AWB93800.1]
  C3E78_12590 [AWB94171.1]
  C3E78_15930 [AWB93577.1]
  C3E78_12870 [AWB93025.1]
  C3E78_02225 [AWB91132.1]
  C3E78_03905 [AWB91431.1]
  C3E78_03450 [AWB91351.1]
  C3E78_16165 [AWB93621.1]
  C3E78_01105 [AWB90934.1]
  C3E78_09400 [AWB92400.1]
  C3E78_05590 [AWB94060.1]
  C3E78_03340 [AWB91332.1]
  C3E78_03925 [AWB91435.1]
GT2+GT4
  C3E78_02200 (fragment) [AWB91127.1]
GT4
  C3E78_03900 [AWB91430.1]
  C3E78_12205 [AWB92905.1]
  C3E78_02040 [AWB91099.1]
  C3E78_08730 [AWB92276.1]
  C3E78_08830 [AWB92296.1]
  C3E78_02585 [AWB91197.1]
  C3E78_02775 (MshA) [AWB91231.1]
  C3E78_02580 [AWB91196.1]
  C3E78_00475 [AWB90829.1]
GT4+GT4
  C3E78_00495 [AWB90833.1]
GT20
  C3E78_03195 [AWB91307.1]
GT26
  C3E78_03860 (fragment) [AWB94025.1]
  C3E78_10235 [AWB92544.1]
GT28
  C3E78_07150 (MurG) [AWB91992.1]
GT39
  C3E78_03705 [AWB91395.1]
GT51
  C3E78_17940 [AWB93937.1]
  C3E78_01345 [AWB90974.1]
GT81
  C3E78_05270 [AWB94050.1]
GT119
  C3E78_07145 (FtsW) [AWB91991.1]
  C3E78_00175 [AWB90775.1]
GTnc
  C3E78_03910 [AWB91432.1]
  C3E78_00480 [AWB90830.1]
CE14
  C3E78_12970 (MshB) [AWB93045.1]
  C3E78_13305 (McA) [AWB93106.1]
CBM48+GH13
  C3E78_12250 (GlgX) [AWB92912.1]
  C3E78_12225 [AWB92908.1]
  C3E78_12285 (GlgX) [AWB92919.1]
  C3E78_12275 (TreZ) (fragment) [AWB92917.1]
CBM50
  C3E78_12770 [AWB93008.1]